AMP biosynthesis via salvage pathway in Yoonia vestfoldensis

Class: Purine metabolism. Proteins placed by automatic annotation (unreviewed entries).

Sub-pathway: AMP from ADP
Step 1 of 1: adenylate kinase (EC 2.7.4.3). Genes: adk (LOKVESSMR4R_03350, A0A1Y0EG68), adk (LOKVESSMR4R_03064, A0A1Y0EG75)
  AMP + ATP = 2 ADP [RHEA:12973]

Sub-pathway: AMP from adenine
Step 1 of 1: adenine phosphoribosyltransferase (EC 2.4.2.7). Genes: apt (LOKVESSMR4R_00703, A0A1Y0E9F0)
  AMP + diphosphate = 5-phospho-alpha-D-ribose 1-diphosphate + adenine [RHEA:16609]
